ecModel_batch_curated (Yeast-Species-GEMs, ec_Tetrapisispora_phaffii_GEM): Pantothenate and CoA biosynthesis
Organism: Tetrapisispora phaffii
61 reactions and 22 genes.

- 2-dehydropantoate + H+ + NADPH -> (R)-pantoate + NADP(+) in the cytoplasm. 2-dehydropantoate 2-reductase (EC 1.1.1.169), encoded by G8BVL1_TETPH.
- (R)-pantoate + ATP + beta-alanine -> (R)-pantothenate + AMP + diphosphate + H+ in the cytoplasm. pantothenate synthase (EC 6.3.2.1), encoded by G8BYN0_TETPH or G8BPK1_TETPH or G8BRD6_TETPH or G8BT34_TETPH or G8BT94_TETPH.
- (R)-pantothenate + ATP -> (R)-4'-phosphopantothenic acid + ADP + H+ in the cytoplasm. pantothenate kinase (EC 2.7.1.33), encoded by G8BUA0_TETPH.
- (R)-4'-phosphopantothenic acid + CTP + L-cysteine -> CMP + diphosphate + H+ + N-[(R)-4-phosphonopantothenoyl]-L-cysteine in the cytoplasm. phosphopantothenate-cysteine ligase (EC 6.3.2.5), encoded by G8BVJ2_TETPH.
- H+ + N-[(R)-4-phosphonopantothenoyl]-L-cysteine -> CO2 + pantetheine 4'-phosphate in the cytoplasm. phosphopantothenoylcysteine decarboxylase (EC 4.1.1.36), encoded by (G8C1C5_TETPH and G8C083_TETPH) or (G8C1C5_TETPH and G8BYL1_TETPH) or G8C1C5_TETPH.
- ATP + H+ + pantetheine 4'-phosphate -> 3'-dephospho-CoA + diphosphate in the cytoplasm. pantetheine-phosphate adenylyltransferase (EC 2.7.7.3), encoded by G8BP02_TETPH.
- 3'-dephospho-CoA + ATP -> ADP + CoA + H+ in the mitochondrion. dephospho-CoA kinase (EC 2.7.1.24), encoded by G8BZX6_TETPH.
- ATP + H+ + L-2-aminoadipate + NADPH -> AMP + diphosphate + L-allysine + NADP(+) in the cytoplasm. L-aminoadipate-semialdehyde dehydrogenase (NADPH) (EC 1.2.1.31, 1.2.1.95, 2.7.8.7), encoded by G8BNF0_TETPH and G8BQJ5_TETPH.
- 2-oxobutanoate + H+ + pyruvate -> pmet_r_0016 in the mitochondrion. 2-aceto-2-hydroxybutanoate synthase (arm), encoded by (G8C1L5_TETPH and G8BW51_TETPH) or (G8C1L5_TETPH and G8BW51_TETPH) or G8BW51_TETPH or G8BW51_TETPH.
- pmet_r_0016 [mitochondrion] + 1.7253e-05 prot_G8BW51 [cytoplasm] + 1.7253e-05 prot_G8C1L5 [cytoplasm] -> (S)-2-acetyl-2-hydroxybutanoate [mitochondrion] + CO2 [mitochondrion]. 2-aceto-2-hydroxybutanoate synthase (No1), encoded by G8C1L5_TETPH and G8BW51_TETPH.
- (S)-2-acetyl-2-hydroxybutanoate [mitochondrion] + H+ [mitochondrion] + NADPH [mitochondrion] + 0.00039683 prot_G8BYE9 [cytoplasm] -> (2R,3R)-2,3-dihydroxy-3-methylpentanoate [mitochondrion] + NADP(+) [mitochondrion]. ketol-acid reductoisomerase (2-aceto-2-hydroxybutanoate) (No1), encoded by G8BYE9_TETPH.
- (2R,3R)-2,3-dihydroxy-3-methylpentanoate -> (S)-3-methyl-2-oxopentanoate + H2O in the mitochondrion. dihydroxy-acid dehydratase (2,3-dihydroxy-3-methylpentanoate) (EC 4.2.1.9), encoded by G8BNS9_TETPH.
- (S)-3-methyl-2-oxopentanoate + L-glutamate -> pmet_r_0664_REV in the mitochondrion. isoleucine transaminase (reversible) (arm), encoded by G8BQ96_TETPH or G8BQZ4_TETPH.
- 2.584e-07 prot_G8BQ96 [cytoplasm] + pmet_r_0664_REV [mitochondrion] -> 2-oxoglutarate [mitochondrion] + L-isoleucine [mitochondrion]. isoleucine transaminase (reversible) (No1), encoded by G8BQ96_TETPH.
- 2-oxoglutarate + L-isoleucine -> pmet_r_0664 in the mitochondrion. isoleucine transaminase (arm), encoded by G8BQ96_TETPH or G8BQZ4_TETPH.
- 2.584e-07 prot_G8BQ96 [cytoplasm] + pmet_r_0664 [mitochondrion] -> (S)-3-methyl-2-oxopentanoate [mitochondrion] + L-glutamate [mitochondrion]. isoleucine transaminase (No1), encoded by G8BQ96_TETPH.
- 4-methyl-2-oxopentanoate + L-glutamate -> pmet_r_0700_REV in the mitochondrion. leucine transaminase (reversible) (arm), encoded by G8BQ96_TETPH or G8BQZ4_TETPH.
- 2.584e-07 prot_G8BQ96 [cytoplasm] + pmet_r_0700_REV [mitochondrion] -> 2-oxoglutarate [mitochondrion] + L-leucine [mitochondrion]. leucine transaminase (reversible) (No1), encoded by G8BQ96_TETPH.
- 2-oxoglutarate + L-leucine -> pmet_r_0700 in the mitochondrion. leucine transaminase (arm), encoded by G8BQ96_TETPH or G8BQZ4_TETPH.
- 3.0933e-07 prot_G8BQ96 [cytoplasm] + pmet_r_0700 [mitochondrion] -> 4-methyl-2-oxopentanoate [mitochondrion] + L-glutamate [mitochondrion]. leucine transaminase (No1), encoded by G8BQ96_TETPH.
- 3-methyl-2-oxobutanoate + L-glutamate -> pmet_r_1088_REV in the mitochondrion. valine transaminase, mitochondiral (reversible) (arm), encoded by G8BQ96_TETPH or G8BQZ4_TETPH.
- 2.584e-07 prot_G8BQ96 [cytoplasm] + pmet_r_1088_REV [mitochondrion] -> 2-oxoglutarate [mitochondrion] + L-valine [mitochondrion]. valine transaminase, mitochondiral (reversible) (No1), encoded by G8BQ96_TETPH.
- 2-oxoglutarate + L-valine -> pmet_r_1088 in the mitochondrion. valine transaminase, mitochondiral (arm), encoded by G8BQ96_TETPH or G8BQZ4_TETPH.
- 2.2474e-07 prot_G8BQ96 [cytoplasm] + pmet_r_1088 [mitochondrion] -> 3-methyl-2-oxobutanoate [mitochondrion] + L-glutamate [mitochondrion]. valine transaminase, mitochondiral (No1), encoded by G8BQ96_TETPH.
- 3-methyl-2-oxobutanoate [mitochondrion] + 5,10-methylenetetrahydrofolate [mitochondrion] + H2O [mitochondrion] + 0.004902 prot_G8BMS9 [cytoplasm] -> 2-dehydropantoate [mitochondrion] + THF [mitochondrion]. 3-methyl-2-oxobutanoate hydroxymethyltransferase (No1), encoded by G8BMS9_TETPH.
- 2.2474e-07 prot_G8BQZ4 [cytoplasm] + pmet_r_1088 [mitochondrion] -> 3-methyl-2-oxobutanoate [mitochondrion] + L-glutamate [mitochondrion]. valine transaminase, mitochondiral (No2), encoded by G8BQZ4_TETPH.
- 2.584e-07 prot_G8BQZ4 [cytoplasm] + pmet_r_1088_REV [mitochondrion] -> 2-oxoglutarate [mitochondrion] + L-valine [mitochondrion]. valine transaminase, mitochondiral (reversible) (No2), encoded by G8BQZ4_TETPH.
- 3.0933e-07 prot_G8BQZ4 [cytoplasm] + pmet_r_0700 [mitochondrion] -> 4-methyl-2-oxopentanoate [mitochondrion] + L-glutamate [mitochondrion]. leucine transaminase (No2), encoded by G8BQZ4_TETPH.
- 2.584e-07 prot_G8BQZ4 [cytoplasm] + pmet_r_0700_REV [mitochondrion] -> 2-oxoglutarate [mitochondrion] + L-leucine [mitochondrion]. leucine transaminase (reversible) (No2), encoded by G8BQZ4_TETPH.
- 2.584e-07 prot_G8BQZ4 [cytoplasm] + pmet_r_0664 [mitochondrion] -> (S)-3-methyl-2-oxopentanoate [mitochondrion] + L-glutamate [mitochondrion]. isoleucine transaminase (No2), encoded by G8BQZ4_TETPH.
- 2.584e-07 prot_G8BQZ4 [cytoplasm] + pmet_r_0664_REV [mitochondrion] -> 2-oxoglutarate [mitochondrion] + L-isoleucine [mitochondrion]. isoleucine transaminase (reversible) (No2), encoded by G8BQZ4_TETPH.
- pmet_r_0016 [mitochondrion] + 1.7253e-05 prot_G8BW51 [cytoplasm] -> (S)-2-acetyl-2-hydroxybutanoate [mitochondrion] + CO2 [mitochondrion]. 2-aceto-2-hydroxybutanoate synthase (No2), encoded by G8C1L5_TETPH and G8BW51_TETPH.
- (2S)-2-isopropyl-3-oxosuccinate + H+ -> pmet_r_0029 in the cytoplasm. 2-oxo-4-methyl-3-carboxypentanoate decarboxylation (arm), encoded by G8BQ96_TETPH or G8BQZ4_TETPH.
- 2.2474e-07 prot_G8BQ96 + pmet_r_0029 -> 4-methyl-2-oxopentanoate + CO2 in the cytoplasm. 2-oxo-4-methyl-3-carboxypentanoate decarboxylation (No1), encoded by G8BQ96_TETPH.
- 4-methyl-2-oxopentanoate + L-glutamate -> pmet_r_0699_REV in the cytoplasm. leucine transaminase (reversible) (arm), encoded by G8BQ96_TETPH or G8BQZ4_TETPH.
- 2.584e-07 prot_G8BQ96 + pmet_r_0699_REV -> 2-oxoglutarate + L-leucine in the cytoplasm. leucine transaminase (reversible) (No1), encoded by G8BQ96_TETPH.
- 2-oxoglutarate + L-isoleucine -> pmet_r_0663 in the cytoplasm. isoleucine transaminase (arm), encoded by G8BQ96_TETPH or G8BQZ4_TETPH.
- 2.584e-07 prot_G8BQ96 + pmet_r_0663 -> (S)-3-methyl-2-oxopentanoate + L-glutamate in the cytoplasm. isoleucine transaminase (No1), encoded by G8BQ96_TETPH.
- (S)-3-methyl-2-oxopentanoate + L-glutamate -> pmet_r_0663_REV in the cytoplasm. isoleucine transaminase (reversible) (arm), encoded by G8BQ96_TETPH or G8BQZ4_TETPH.
- 2.584e-07 prot_G8BQ96 + pmet_r_0663_REV -> 2-oxoglutarate + L-isoleucine in the cytoplasm. isoleucine transaminase (reversible) (No1), encoded by G8BQ96_TETPH.
- 2-oxoglutarate + L-leucine -> pmet_r_0699 in the cytoplasm. leucine transaminase (arm), encoded by G8BQ96_TETPH or G8BQZ4_TETPH.
- 3.0933e-07 prot_G8BQ96 + pmet_r_0699 -> 4-methyl-2-oxopentanoate + L-glutamate in the cytoplasm. leucine transaminase (No1), encoded by G8BQ96_TETPH.
- 3-methyl-2-oxobutanoate + L-glutamate -> pmet_r_1087_REV in the cytoplasm. valine transaminase (reversible) (arm), encoded by G8BQ96_TETPH or G8BQZ4_TETPH.
- 2.584e-07 prot_G8BQ96 + pmet_r_1087_REV -> 2-oxoglutarate + L-valine in the cytoplasm. valine transaminase (reversible) (No1), encoded by G8BQ96_TETPH.
- 2-oxoglutarate + L-valine -> pmet_r_1087 in the cytoplasm. valine transaminase (arm), encoded by G8BQ96_TETPH or G8BQZ4_TETPH.
- 2.2474e-07 prot_G8BQ96 + pmet_r_1087 -> 3-methyl-2-oxobutanoate + L-glutamate in the cytoplasm. valine transaminase (No1), encoded by G8BQ96_TETPH.
- 2.2474e-07 prot_G8BQZ4 + pmet_r_1087 -> 3-methyl-2-oxobutanoate + L-glutamate in the cytoplasm. valine transaminase (No2), encoded by G8BQZ4_TETPH.
- 2.584e-07 prot_G8BQZ4 + pmet_r_1087_REV -> 2-oxoglutarate + L-valine in the cytoplasm. valine transaminase (reversible) (No2), encoded by G8BQZ4_TETPH.
- 3.0933e-07 prot_G8BQZ4 + pmet_r_0699 -> 4-methyl-2-oxopentanoate + L-glutamate in the cytoplasm. leucine transaminase (No2), encoded by G8BQZ4_TETPH.
- 2.584e-07 prot_G8BQZ4 + pmet_r_0663_REV -> 2-oxoglutarate + L-isoleucine in the cytoplasm. isoleucine transaminase (reversible) (No2), encoded by G8BQZ4_TETPH.
- 2.584e-07 prot_G8BQZ4 + pmet_r_0663 -> (S)-3-methyl-2-oxopentanoate + L-glutamate in the cytoplasm. isoleucine transaminase (No2), encoded by G8BQZ4_TETPH.
- 2.584e-07 prot_G8BQZ4 + pmet_r_0699_REV -> 2-oxoglutarate + L-leucine in the cytoplasm. leucine transaminase (reversible) (No2), encoded by G8BQZ4_TETPH.
- 2.2474e-07 prot_G8BQZ4 + pmet_r_0029 -> 4-methyl-2-oxopentanoate + CO2 in the cytoplasm. 2-oxo-4-methyl-3-carboxypentanoate decarboxylation (No2), encoded by G8BQZ4_TETPH.
- (2S)-2-isopropyl-3-oxosuccinate + H+ -> pmet_r_0030 in the mitochondrion. 2-oxo-4-methyl-3-carboxypentanoate decarboxylation (arm), encoded by G8BQ96_TETPH or G8BQZ4_TETPH.
- 2.2474e-07 prot_G8BQ96 [cytoplasm] + pmet_r_0030 [mitochondrion] -> 4-methyl-2-oxopentanoate [mitochondrion] + CO2 [mitochondrion]. 2-oxo-4-methyl-3-carboxypentanoate decarboxylation (No1), encoded by G8BQ96_TETPH.
- 2.2474e-07 prot_G8BQZ4 [cytoplasm] + pmet_r_0030 [mitochondrion] -> 4-methyl-2-oxopentanoate [mitochondrion] + CO2 [mitochondrion]. 2-oxo-4-methyl-3-carboxypentanoate decarboxylation (No2), encoded by G8BQZ4_TETPH.
- H+ + 2 pyruvate -> pmet_r_0097 in the mitochondrion. acetolactate synthase (arm), encoded by (G8C1L5_TETPH and G8BW51_TETPH) or (G8C1L5_TETPH and G8BW51_TETPH) or G8BW51_TETPH or G8BW51_TETPH.
- 3.4507e-05 prot_G8BW51 [cytoplasm] + 3.4507e-05 prot_G8C1L5 [cytoplasm] + pmet_r_0097 [mitochondrion] -> 2-acetyllactic acid [mitochondrion] + CO2 [mitochondrion]. acetolactate synthase (No1), encoded by G8C1L5_TETPH and G8BW51_TETPH.
- 2-acetyllactic acid [mitochondrion] + H+ [mitochondrion] + NADPH [mitochondrion] + 0.00039683 prot_G8BYE9 [cytoplasm] -> (R)-2,3-dihydroxy-3-methylbutanoate [mitochondrion] + NADP(+) [mitochondrion]. acetohydroxy acid isomeroreductase (No1), encoded by G8BYE9_TETPH.
- (R)-2,3-dihydroxy-3-methylbutanoate -> 3-methyl-2-oxobutanoate + H2O in the mitochondrion. dihydroxy-acid dehydratase (2,3-dihydroxy-3-methylbutanoate) (EC 4.2.1.9), encoded by G8BNS9_TETPH.
- 3.4507e-05 prot_G8BW51 [cytoplasm] + pmet_r_0097 [mitochondrion] -> 2-acetyllactic acid [mitochondrion] + CO2 [mitochondrion]. acetolactate synthase (No2), encoded by G8C1L5_TETPH and G8BW51_TETPH.

Genes: G8BVL1_TETPH, G8BZX6_TETPH, G8BNS9_TETPH, G8BNF0_TETPH, G8BQJ5_TETPH, G8BP02_TETPH, G8BUA0_TETPH, G8BYN0_TETPH, G8BPK1_TETPH, G8BRD6_TETPH, G8BT34_TETPH, G8BT94_TETPH, G8BVJ2_TETPH, G8C1C5_TETPH, G8C083_TETPH, G8BYL1_TETPH, G8C1L5_TETPH, G8BW51_TETPH, G8BQ96_TETPH, G8BQZ4_TETPH, G8BMS9_TETPH, G8BYE9_TETPH